# Predicted complex CFAP141-DPP3-MAS1-OAT
Organism: Homo sapiens
Complex Portal accession: CPX-15631

Components:
- OAT (Ornithine aminotransferase, mitochondrial, UniProt P04181)
- MAS1 (Proto-oncogene Mas, UniProt P04201)
- CFAP141 (Cilia- and flagella-associated protein 141, UniProt Q5VU69)
- DPP3 (Dipeptidyl peptidase 3, UniProt Q9NY33)

hu.MAP: huMAP3_12972.1
Evidence: machine learning method evidence used in automatic assertion (ECO:0008004)